Gut microbiome atlas model msp_1227c: Butanoate metabolism
Organism: Libanicoccus massiliensis (metagenomic species pangenome msp_1227c)
3 reactions.
The model file names no subsystems; reactions are grouped by the subsystem or pathway that their identifiers have in BiGG, VMH, KEGG or MetaCyc, so a group may be only a fragment of its pathway.

- H2O + Acetoacetyl-CoA => CoA + H+ + Acetoacetate in the cytosol. Acetoacetyl-CoA hydrolase (EC 3.1.2.11), no gene assigned.
- H2O + Glutaconyl-1-CoA <=> 2-Hydroxyglutaryl-CoA in the cytosol. rxn02768 (EC 4.2.1.-), no gene assigned.
- Acetyl-CoA + 2-Hydroxyglutarate <=> Acetate + 2-Hydroxyglutaryl-CoA in the cytosol. (E)-Glutaconate CoA-transferase (EC 2.8.3.12), no gene assigned.